Mycobacteroides abscessus FLAC048
=================================

Carbohydrate-active enzymes of this genome, by CAZy family (locus or protein name [GenBank protein]).
Taxonomy ID: 36809
Lineage: cellular organisms; Bacteria; Bacillati; Actinomycetota; Actinomycetes; Mycobacteriales; Mycobacteriaceae; Mycobacteroides
Glycoside Hydrolases (GH) in 28 proteins; GlycosylTransferases (GT) in 46 proteins; Carbohydrate Esterases (CE) in 15 proteins; Carbohydrate-Binding Modules (CBM) in 5 proteins

GH1
  A3O04_15850 [AMU66581.1]
GH3
  A3O04_22080 [AMU67661.1]
GH6
  A3O04_23645 [AMU67945.1]
GH13
  A3O04_07470 [AMU68237.1]
  A3O04_07975 [AMU65220.1]
GH15
  A3O04_02575 [AMU68119.1]
  A3O04_08365 [AMU65286.1]
GH16
  A3O04_08815 [AMU65364.1]
  A3O04_23455 [AMU67911.1]
GH27
  A3O04_21510 [AMU67568.1]
GH38
  A3O04_21070 [AMU67489.1]
GH57
  A3O04_16720 [AMU66732.1]
GH63
  A3O04_24025 [AMU68011.1]
GH76
  A3O04_21275 [AMU67523.1]
GH183
  A3O04_17190 [AMU66817.1]
  A3O04_01615 [AMU68083.1]
GH184
  A3O04_01765 [AMU64163.1]
  A3O04_05875 [AMU64865.1]
GHnc
  A3O04_08145 [AMU65247.1]
  A3O04_06935 [AMU65045.1]
  A3O04_04125 [AMU64558.1]
  A3O04_20345 [AMU67359.1]
  A3O04_05465 [AMU64792.1]
  A3O04_07690 [AMU65175.1]
  A3O04_23665 [AMU67948.1]
  A3O04_23755 [AMU67964.1]
GT1
  A3O04_20505 [AMU68550.1]
  A3O04_23230 [AMU67871.1]
  A3O04_23225 [AMU67870.1]
  A3O04_15215 [AMU66475.1]
  A3O04_23180 (fragment) [AMU67864.1]
  A3O04_23185 (fragment) [AMU67865.1]
  A3O04_20480 [AMU67383.1]
  A3O04_20465 [AMU67380.1]
GT2
  A3O04_17925 [AMU68486.1]
  A3O04_10790 [AMU65701.1]
  A3O04_00990 [AMU64036.1]
  A3O04_19055 [AMU67146.1]
  A3O04_02220 [AMU64236.1]
  A3O04_04265 [AMU68157.1]
  A3O04_00830 [AMU64008.1]
GT4
  A3O04_22155 [AMU67673.1]
  A3O04_19615 [AMU67239.1]
  A3O04_04830 [AMU64679.1]
  A3O04_14160 [AMU66293.1]
  A3O04_04825 [AMU64678.1]
  A3O04_10665 [AMU65681.1]
  A3O04_20235 [AMU67345.1]
  A3O04_09565 [AMU65492.1]
  A3O04_06865 [AMU68222.1]
  A3O04_16725 [AMU66733.1]
  A3O04_04805 [AMU64674.1]
GT20
  A3O04_20660 [AMU67415.1]
GT28
  A3O04_09715 [AMU68291.1]
GT35
  A3O04_07475 [AMU65135.1]
  A3O04_08885 [AMU65378.1]
GT39
  A3O04_05255 [AMU64756.1]
GT51
  A3O04_23930 [AMU67995.1]
  A3O04_01930 [AMU64189.1]
GT53
  A3O04_00900 [AMU64020.1]
  A3O04_00920 [AMU64024.1]
  A3O04_00905 [AMU64021.1]
GT81
  A3O04_06840 [AMU65028.1]
GT85
  A3O04_00925 [AMU64025.1]
GT87
  A3O04_09610 [AMU65500.1]
  A3O04_06635 [AMU64992.1]
  A3O04_00475 [AMU63946.1]
  A3O04_01305 [AMU64085.1]
GT89
  A3O04_00845 [AMU64011.1]
GT119
  A3O04_09710 [AMU65517.1]
  A3O04_00180 [AMU63893.1]
GTnc
  A3O04_05730 [AMU64839.1]
CE1
  A3O04_00855 [AMU64013.1]
  A3O04_00860 [AMU64014.1]
  A3O04_00850 [AMU64012.1]
CE4
  A3O04_14630 [AMU66371.1]
  A3O04_06320 [AMU64943.1]
CE5
  A3O04_18715 [AMU67080.1]
  A3O04_18950 [AMU67126.1]
  A3O04_16255 [AMU66650.1]
  A3O04_18725 [AMU67082.1]
  A3O04_18730 [AMU67083.1]
  A3O04_21820 [AMU67616.1]
CE9
  A3O04_01695 [AMU64153.1]
CE14
  A3O04_06140 [AMU64909.1]
  A3O04_06690 [AMU65002.1]
  A3O04_20025 [AMU67309.1]
CBM2
  A3O04_12400 [AMU65994.1]
CBM48+GH13
  A3O04_07465 [AMU65134.1]
  A3O04_13185 [AMU66123.1]
CBM50
  A3O04_11580 [AMU65845.1]
CBM50+CBM50
  A3O04_23760 [AMU67965.1]